# Tryptophan metabolism - Macrosteles quadrilineatus (aster leafhopper)
KEGG pathway mqu00380
Organism: Macrosteles quadrilineatus (aster leafhopper) (Eukaryotes > Animals > Insects > other Insecta)
Projected from a reference pathway through KEGG orthologs, so not all of it need apply to this organism.
Class: Metabolism > Amino acid metabolism

Melatonin biosynthesis, animals, tryptophan => serotonin => melatonin (module M00037, partly present):
1. L-Tryptophan => 5-Hydroxy-L-tryptophan. Tetrahydrobiopterin + L-Tryptophan + Oxygen <=> 5-Hydroxy-L-tryptophan + Dihydrobiopterin + H2O (R01814, EC 1.14.16.4). Catalysed by tryptophan 5-monooxygenase: 128994138, 128994923.
2. 5-Hydroxy-L-tryptophan => Serotonin. 5-Hydroxy-L-tryptophan <=> Serotonin + CO2 (R02701, EC 4.1.1.28). Catalysed by aromatic-L-amino-acid/L-tryptophan decarboxylase: 129001761.
3. Serotonin => N-Acetylserotonin. Acetyl-CoA + Serotonin <=> CoA + N-Acetylserotonin (R02911, EC 2.3.1.87). Catalysed by arylalkylamine N-acetyltransferase: 128987811, 128993946.
4. N-Acetylserotonin => Melatonin. Reaction R03130. No gene is listed for this step.

Further reactions:
* L-Tryptophan => L-Formylkynurenine. L-Tryptophan + Oxygen <=> L-Formylkynurenine (R00678, EC 1.13.11.11). Catalysed by tryptophan 2,3-dioxygenase: vermilion (128986050).
* L-Formylkynurenine => L-Kynurenine. L-Formylkynurenine + H2O <=> Formate + L-Kynurenine (R01959, EC 3.5.1.9). Catalysed by arylformamidase: 128992628.
* L-Kynurenine => 3-Hydroxy-L-kynurenine. L-Kynurenine + Oxygen + NADPH + H+ <=> 3-Hydroxy-L-kynurenine + NADP+ + H2O (R01960, EC 1.14.13.9). Catalysed by kynurenine 3-monooxygenase: cn (128988907).
* L-Tryptophan => Tryptamine. L-Tryptophan <=> Tryptamine + CO2 (R00685, EC 4.1.1.105, 4.1.1.28). Catalysed by aromatic-L-amino-acid/L-tryptophan decarboxylase: 129001761.
* 3-Hydroxyanthranilate => Cinnavalininate. 2 3-Hydroxyanthranilate + 4 Oxygen <=> Cinnavalininate + 2 Superoxide + 2 Hydrogen peroxide + 2 H+ (R02670, EC 1.11.1.6). Catalysed by catalase: 128993800, 128995623, 128997783.
* Indole-3-acetaldehyde => Indole-3-acetate. Indole-3-acetaldehyde + NAD+ + H2O <=> Indole-3-acetate + NADH + H+ (R02678, EC 1.2.1.3). Catalysed by aldehyde dehydrogenase (NAD+): Aldh (128983244), 128983246; aldehyde dehydrogenase family 7 member A1: Aldh7A1 (128983319).
* Formylanthranilate => Anthranilate. Formylanthranilate + H2O <=> Formate + Anthranilate (R00988, EC 3.5.1.9). Catalysed by arylformamidase: 128992628.
* L-Kynurenine => 4-(2-Aminophenyl)-2,4-dioxobutanoate. L-Kynurenine + 2-Oxoglutarate <=> 4-(2-Aminophenyl)-2,4-dioxobutanoate + L-Glutamate (R01956, EC 2.6.1.7). Catalysed by kynurenine---oxoglutarate transaminase / cysteine-S-conjugate beta-lyase / glutamine---phenylpyruvate transaminase: Kyat (128993634); kynurenine/2-aminoadipate aminotransferase: 128987077, 129001184.
* 3-Hydroxy-L-kynurenine => 4-(2-Amino-3-hydroxyphenyl)-2,4-dioxobutanoate. 3-Hydroxy-L-kynurenine + 2-Oxoglutarate <=> 4-(2-Amino-3-hydroxyphenyl)-2,4-dioxobutanoate + L-Glutamate (R04171, EC 2.6.1.7). Catalysed by kynurenine---oxoglutarate transaminase / cysteine-S-conjugate beta-lyase / glutamine---phenylpyruvate transaminase: Kyat; kynurenine/2-aminoadipate aminotransferase: 128987077, 129001184.
* 2-Oxoadipate => Glutaryl-CoA. 2-Oxoadipate + CoA + NAD+ <=> Glutaryl-CoA + CO2 + NADH + H+ (R01933, EC 1.2.1.-). Catalysed by dihydrolipoyl dehydrogenase: 128993985, 128994263; 2-oxoglutarate dehydrogenase E2 component (dihydrolipoamide succinyltransferase): 128985970; 2-oxoadipate dehydrogenase E1 component: 128986860.
* Glutaryl-CoA => Crotonoyl-CoA. Glutaryl-CoA + Electron-transferring flavoprotein <=> Crotonoyl-CoA + Reduced electron-transferring flavoprotein + CO2 (R02488, EC 1.3.8.6). Catalysed by glutaryl-CoA dehydrogenase: 128998700, 128998721.
* Crotonoyl-CoA => (S)-3-Hydroxybutanoyl-CoA. (S)-3-Hydroxybutanoyl-CoA <=> Crotonoyl-CoA + H2O (R03026, EC 4.2.1.17). Catalysed by enoyl-CoA hydratase: 129002562, 129004155; enoyl-CoA hydratase / long-chain 3-hydroxyacyl-CoA dehydrogenase: Mtpalpha (129000982).
* (S)-3-Hydroxybutanoyl-CoA => Acetoacetyl-CoA. (S)-3-Hydroxybutanoyl-CoA + NAD+ <=> Acetoacetyl-CoA + NADH + H+ (R01975, EC 1.1.1.35). Catalysed by 3-hydroxyacyl-CoA dehydrogenase: 128989622, 128990055.
* Acetoacetyl-CoA => Acetyl-CoA. 2 Acetyl-CoA <=> CoA + Acetoacetyl-CoA (R00238, EC 2.3.1.9). Catalysed by acetyl-CoA C-acetyltransferase: Acat1 (128992347), Acat2 (128992749), 128993493.
* 5-Hydroxy-N-formylkynurenine => 5-Hydroxykynurenine. 5-Hydroxy-N-formylkynurenine + H2O <=> 5-Hydroxykynurenine + Formate (R04911, EC 3.5.1.9). Catalysed by arylformamidase: 128992628.
* 5-Hydroxykynurenine => 5-Hydroxykynurenamine. 5-Hydroxykynurenamine + CO2 <=> 5-Hydroxykynurenine (R04909, EC 4.1.1.28). Catalysed by aromatic-L-amino-acid/L-tryptophan decarboxylase: 129001761.
* 5-Hydroxyindoleacetaldehyde => 5-Hydroxyindoleacetate. 5-Hydroxyindoleacetaldehyde + NAD+ + H2O <=> 5-Hydroxyindoleacetate + H+ + NADH (R04903, EC 1.2.1.3). Catalysed by aldehyde dehydrogenase (NAD+): Aldh, 128983246; aldehyde dehydrogenase family 7 member A1: Aldh7A1.

Compounds on the reference map, across all species:
Acetyl-CoA; L-Tryptophan; Anthranilate; 2-Oxoadipate; L-Kynurenine; Indolepyruvate; Acetoacetyl-CoA; Tryptamine; Indole; Glutaryl-CoA; 3-Hydroxyanthranilate; Indole-3-acetaldehyde; 5-Hydroxy-L-tryptophan; Serotonin; Crotonoyl-CoA; Indole-3-acetate; Indole-3-ethanol; N-Acetylserotonin; 7,8-Dihydroxykynurenate; (S)-3-Hydroxybutanoyl-CoA; 7,8-Dihydro-7,8-dihydroxykynurenate; 4-(2-Aminophenyl)-2,4-dioxobutanoate; Melatonin; 4-Hydroxy-2-quinolinecarboxylic acid; 2-Aminophenol; 2-Aminophenoxazin-3-one; N-Acetylisatin; 2-Aminomuconate; N-Acetylindoxyl; Xanthurenic acid; (Indol-3-yl)acetamide; L-Formylkynurenine; 2,3-Dihydroxyindole; Indole-3-acetaldehyde oxime; 3-Indoleacetonitrile; 3-Hydroxy-L-kynurenine; (Indol-3-yl)glycolaldehyde; gamma-Oxalocrotonate; 2-Formylaminobenzaldehyde; Quinolinate; 2-Aminomuconate semialdehyde; 2-Amino-3-carboxymuconate semialdehyde; 5-Hydroxyindoleacetaldehyde; 5-Hydroxyindoleacetate; 3-Hydroxykynurenamine; 4,8-Dihydroxyquinoline; 5-Hydroxykynurenamine; 4,6-Dihydroxyquinoline; Cinnavalininate; 5-(3'-Carboxy-3'-oxopropenyl)-4,6-dihydroxypicolinate; Formyl-N-acetyl-5-methoxykynurenamine; 6-Hydroxymelatonin; 3-Methylindolepyruvate; 4-(2-Amino-3-hydroxyphenyl)-2,4-dioxobutanoate; 5-Hydroxyindolepyruvate; Formyl-5-hydroxykynurenamine; 5-Hydroxy-N-formylkynurenine; 5-Hydroxykynurenine; 4-(2-Amino-5-hydroxyphenyl)-2,4-dioxobutanoate; Formylanthranilate; 5-(2'-Formylethyl)-4,6-dihydroxypicolinate; 5-(2'-Carboxyethyl)-4,6-dihydroxypicolinate; 5-(3'-Carboxy-3'-oxopropyl)-4,6-dihydroxypicolinate; Indoxyl; 5-Methoxytryptamine; 5-Methoxyindoleacetate; 6-Hydroxykynurenate; 8-Methoxykynurenate; 3-Methoxyanthranilate; 5-Hydroxyindoleacetylglycine; 3-Methyldioxyindole; 2-Formaminobenzoylacetate; Glucobrassicin; N-Methylserotonin; N-Methyltryptamine; Skatole; Picolinic acid; Indolylmethylthiohydroximate; Indolylmethyl-desulfoglucosinolate; S-(Indolylmethylthiohydroximoyl)-L-cysteine; N-Hydroxyl-tryptamine; (R)-(Indol-3-yl)lactate; 2-Oxoindole-3-acetate

Related pathways:
* Glycolysis / Gluconeogenesis; Phenylalanine, tyrosine and tryptophan biosynthesis; Nicotinate and nicotinamide metabolism
